A KEGG organism pathway
Organism: Spermophilus citellus (European ground squirrel)
Derived from the reference map by orthology, which does not show that the pathway is active here.
Only part of this genome's gene assignments is listed here.

Reactions
- (R)-Methylmalonyl-CoA <=> Succinyl-CoA (R00833, EC 5.4.99.2). Catalysed by methylmalonyl-CoA mutase: MMUT (308650134).
- Fumarate <=> (S)-Malate. (S)-Malate <=> Fumarate + H2O (R01082, EC 4.2.1.2). Catalysed by fumarate hydratase, class II: FH (308650838).
- Pyruvate => Oxaloacetate. ATP + Pyruvate + HCO3- <=> ADP + Orthophosphate + Oxaloacetate (R00344, EC 6.4.1.1). Catalysed by pyruvate carboxylase: PC (308642203).
- Isocitrate => cis-Aconitate. Isocitrate <=> cis-Aconitate + H2O (R01900, EC 4.2.1.3). Catalysed by aconitate hydratase: ACO1 (308640864), ACO2 (308658049), LOC308658784 (308658784).
- cis-Aconitate => Citrate. Citrate <=> cis-Aconitate + H2O (R01325, EC 4.2.1.3). Catalysed by aconitate hydratase: ACO1, ACO2, LOC308658784.
- Citrate => Acetyl-CoA. ATP + Citrate + CoA <=> ADP + Orthophosphate + Acetyl-CoA + Oxaloacetate (R00352, EC 2.3.3.8). Catalysed by ATP citrate (pro-S)-lyase: ACLY (308635955).
- Acetate => Acetyl-CoA. ATP + Acetate + CoA <=> AMP + Diphosphate + Acetyl-CoA (R00235, EC 6.2.1.1). Catalysed by acetyl-CoA synthetase: ACSS1 (308647526), ACSS2 (308647915).

Name of this pathway: Carbon fixation pathways in prokaryotes - Spermophilus citellus (European ground squirrel)
KEGG pathway scil00720
Class: Metabolism > Energy metabolism
